# Lipid metabolism > lipid degradation > fatty acid degradation > glyoxylate cycle > peroxisomal NAD-dependent malate dehydrogenase

Organism: Brassica oleracea
Source: MapMan bin assignment (PLAZA 5.0)

Genes assigned to this bin (3):
- BolC4t26784H
- BolC9t59542H
- BolC2t06361H

Identifier: 5.7.3.6.5
Parent bin: Lipid metabolism > lipid degradation > fatty acid degradation > glyoxylate cycle
